MapMan bin: Cytoskeleton organisation > actin and tubulin folding > CCT chaperonin folding complex > subunit theta (CCT8)
Species: Chenopodium quinoa
Database: MapMan bin assignment (PLAZA 5.0)
Identifier: 20.3.1.8
Parent bin: Cytoskeleton organisation > actin and tubulin folding > CCT chaperonin folding complex

Genes assigned to this bin (2):
- LOC110704762 (T-complex protein 1 subunit theta-like)
- LOC110707535 (T-complex protein 1 subunit theta-like)
